Hydrogen sulfide biosynthesis in Isoptericola sediminis

Class: Sulfur metabolism. Proteins placed by automatic annotation (unreviewed entries).

Sub-pathway: sulfite from sulfate
Step 1 of 3: sulfate adenylyltransferase (EC 2.7.7.4). Genes: cysN (HLI28_10080, A0A849JX42)
  sulfate + ATP + H(+) = adenosine 5'-phosphosulfate + diphosphate [RHEA:18133]
